# Vesicle trafficking > exocytic trafficking > secretory vesicle trafficking > ECHIDNA-YIP trafficking complex > component ECHIDNA

Organism: Malus domestica
Source: MapMan bin assignment (PLAZA 5.0)

Genes assigned to this bin (2):
- MD01G1039100
- MD15G1312600

Identifier: 22.5.3.2.1
Parent bin: Vesicle trafficking > exocytic trafficking > secretory vesicle trafficking > ECHIDNA-YIP trafficking complex
